AMP biosynthesis via de novo pathway in Bradyrhizobium hipponense

Class: Purine metabolism. Proteins placed by automatic annotation (unreviewed entries).

Sub-pathway: AMP from IMP
Step 1 of 2: adenylosuccinate synthase (EC 6.3.4.4). Genes: purA (FXV83_28165, A0A5S4YFN3)
  IMP + L-aspartate + GTP = N(6)-(1,2-dicarboxyethyl)-AMP + GDP + phosphate + 2 H(+) [RHEA:15753]
Step 2 of 2: adenylosuccinate lyase (EC 4.3.2.2). Genes: FXV83_39095 (A0A5S4YBD0)
  (2S)-2-[5-amino-1-(5-phospho-beta-D-ribosyl)imidazole-4-carboxamido]succinate = 5-amino-1-(5-phospho-beta-D-ribosyl)imidazole-4-carboxamide + fumarate [RHEA:23920]
  N(6)-(1,2-dicarboxyethyl)-AMP = fumarate + AMP [RHEA:16853]
